A KEGG organism pathway
Organism: Corynebacterium breve (Prokaryotes > Bacteria > Actinomycetota > Corynebacterium)
Genes are placed on KEGG's reference pathway by orthology. The organism may not use every step.

Reaction sequence 1:
1. beta-D-Glucose 6-phosphate => D-Glucono-1,5-lactone 6-phosphate. beta-D-Glucose 6-phosphate + NADP+ <=> D-Glucono-1,5-lactone 6-phosphate + NADPH + H+ (R02736, EC 1.1.1.363, 1.1.1.49). Catalysed by glucose-6-phosphate 1-dehydrogenase: zwf (QP027_05790). Alternatively: beta-D-Glucose 6-phosphate + NAD+ <=> D-Glucono-1,5-lactone 6-phosphate + NADH + H+ (R10907, EC 1.1.1.363). Catalysed by glucose-6-phosphate 1-dehydrogenase: zwf.
2. D-Glucono-1,5-lactone 6-phosphate => 6-Phospho-D-gluconate. D-Glucono-1,5-lactone 6-phosphate + H2O <=> 6-Phospho-D-gluconate (R02035, EC 3.1.1.31). Catalysed by 6-phosphogluconolactonase: pgl (QP027_05800).
3. 6-Phospho-D-gluconate => D-Ribulose 5-phosphate. 6-Phospho-D-gluconate + NADP+ <=> D-Ribulose 5-phosphate + CO2 + NADPH + H+ (R01528, EC 1.1.1.44). Catalysed by 6-phosphogluconate dehydrogenase: gndA (QP027_05380). Alternatively: 6-Phospho-D-gluconate + NAD+ <=> D-Ribulose 5-phosphate + CO2 + NADH + H+ (R10221, EC 1.1.1.343). Catalysed by 6-phosphogluconate dehydrogenase: gndA.
4. D-Ribulose 5-phosphate <=> D-Xylulose 5-phosphate (R01529, EC 5.1.3.1). Catalysed by ribulose-phosphate 3-epimerase: rpe (QP027_05870).
5. From the product of step 3: D-Ribulose 5-phosphate <=> D-Ribose 5-phosphate. D-Ribose 5-phosphate <=> D-Ribulose 5-phosphate (R01056, EC 5.3.1.6). Catalysed by ribose 5-phosphate isomerase B: QP027_08725.
6. D-Ribose 5-phosphate + D-Xylulose 5-phosphate <=> Sedoheptulose 7-phosphate + D-Glyceraldehyde 3-phosphate. Sedoheptulose 7-phosphate + D-Glyceraldehyde 3-phosphate <=> D-Ribose 5-phosphate + D-Xylulose 5-phosphate (R01641, EC 2.2.1.1). Catalysed by transketolase: tkt (QP027_05780).
7. Sedoheptulose 7-phosphate + D-Glyceraldehyde 3-phosphate <=> D-Erythrose 4-phosphate + D-Fructose 6-phosphate (R08575, EC 2.2.1.2). Catalysed by transaldolase: tal (QP027_05785).
8. D-Erythrose 4-phosphate + D-Xylulose 5-phosphate <=> D-Fructose 6-phosphate + D-Glyceraldehyde 3-phosphate. D-Fructose 6-phosphate + D-Glyceraldehyde 3-phosphate <=> D-Erythrose 4-phosphate + D-Xylulose 5-phosphate (R01067, EC 2.2.1.1). Catalysed by transketolase: tkt.
9. D-Fructose 6-phosphate <=> alpha-D-Glucose 6-phosphate. alpha-D-Glucose 6-phosphate <=> D-Fructose 6-phosphate (R13199, EC 5.3.1.9). Catalysed by glucose-6-phosphate isomerase: pgi (QP027_02990).
10. alpha-D-Glucose 6-phosphate <=> beta-D-Glucose 6-phosphate (R02739, EC 5.3.1.9). Catalysed by glucose-6-phosphate isomerase: pgi.

Reaction sequence 2 (genes listed for only part of it):
1. D-Ribulose 5-phosphate + Formaldehyde <=> D-arabino-Hex-3-ulose 6-phosphate. Reaction R05338. No gene is listed for this step.
2. D-arabino-Hex-3-ulose 6-phosphate <=> D-Fructose 6-phosphate. Reaction R05339. No gene is listed for this step.
3. D-Fructose 6-phosphate => D-Fructose 1,6-bisphosphate. ATP + D-Fructose 6-phosphate <=> ADP + D-Fructose 1,6-bisphosphate (R00756, EC 2.7.1.11). Catalysed by ATP-dependent phosphofructokinase / diphosphate-dependent phosphofructokinase: QP027_04555.
4. D-Fructose 1,6-bisphosphate <=> D-Glyceraldehyde 3-phosphate. D-Fructose 1,6-bisphosphate <=> Glycerone phosphate + D-Glyceraldehyde 3-phosphate (R01068, EC 4.1.2.13). Catalysed by fructose-bisphosphate aldolase, class II: fbaA (QP027_09990).

Further reactions:
* D-Ribose 5-phosphate <=> 5-Phospho-alpha-D-ribose 1-diphosphate. ATP + D-Ribose 5-phosphate <=> AMP + 5-Phospho-alpha-D-ribose 1-diphosphate (R01049, EC 2.7.6.1). Catalysed by ribose-phosphate pyrophosphokinase: QP027_03570.
* D-Fructose 6-phosphate <=> D-Fructose 1,6-bisphosphate. Diphosphate + D-Fructose 6-phosphate <=> Orthophosphate + D-Fructose 1,6-bisphosphate (R00764, EC 2.7.1.90). Catalysed by ATP-dependent phosphofructokinase / diphosphate-dependent phosphofructokinase: QP027_04555.
* D-Fructose 1,6-bisphosphate => D-Fructose 6-phosphate. D-Fructose 1,6-bisphosphate + H2O <=> D-Fructose 6-phosphate + Orthophosphate (R00762, EC 3.1.3.11). Catalysed by fructose-1,6-bisphosphatase II: glpX (QP027_03715).
* alpha-D-Glucose 6-phosphate <=> beta-D-Fructose 6-phosphate (R02740, EC 5.3.1.9). Catalysed by glucose-6-phosphate isomerase: pgi.
* D-Gluconic acid => 6-Phospho-D-gluconate. ATP + D-Gluconic acid <=> ADP + 6-Phospho-D-gluconate (R01737, EC 2.7.1.12). Catalysed by gluconokinase: QP027_08925; gluconokinase: QP027_11165.
* D-Ribose <=> D-Ribose 5-phosphate. ATP + D-Ribose <=> ADP + D-Ribose 5-phosphate (R01051, EC 2.7.1.15). Catalysed by ribokinase: QP027_08340.
* alpha-D-Ribose 1-phosphate <=> D-Ribose 5-phosphate (R01057, EC 5.4.2.2). Catalysed by phosphoglucomutase: pgm (QP027_09170).
* 2-Deoxy-D-ribose 5-phosphate <=> D-Glyceraldehyde 3-phosphate. 2-Deoxy-D-ribose 5-phosphate <=> D-Glyceraldehyde 3-phosphate + Acetaldehyde (R01066, EC 4.1.2.4). Catalysed by deoxyribose-phosphate aldolase: QP027_00890.
* Deoxyribose <=> 2-Deoxy-D-ribose 5-phosphate. 2-Deoxy-D-ribose 5-phosphate + ADP <=> Deoxyribose + ATP (R02750, EC 2.7.1.15). Catalysed by ribokinase: QP027_08340.

Name of this pathway: Pentose phosphate pathway - Corynebacterium breve
KEGG pathway cbre00030
Class: Metabolism > Carbohydrate metabolism

Modules complete in this genome:
* Pentose phosphate pathway (Pentose phosphate cycle) (M00004)
* PRPP biosynthesis, ribose-5P => PRPP (M00005)
* Pentose phosphate pathway, oxidative phase, glucose-6P => ribulose-5P (M00006)
* Pentose phosphate pathway, non-oxidative phase, fructose-6P => ribose-5P (M00007)
